RNA processing > mRNA silencing
Beta vulgaris, MapMan bin assignment (PLAZA 5.0)

Identifier: 16.9
Parent bin: RNA processing
Child terms with annotated genes: RNA processing > mRNA silencing > transacting siRNA pathway (7); RNA processing > mRNA silencing > miRNA pathway (15); RNA processing > mRNA silencing > miRNA/siRNA methyltransferase (HEN1) (1)

RNA processing > mRNA silencing > transacting siRNA pathway (7):
EL10Ac2g04235 EL10Ac5g11756 EL10Ac5g12224 EL10Ac5g12225 EL10Ac8g18832 EL10Ac8g18834 EL10Ac8g18835

RNA processing > mRNA silencing > miRNA pathway (15):
EL10Ac1g00162 EL10Ac1g00917 EL10Ac2g04700 EL10Ac3g05671 EL10Ac4g07904 EL10Ac4g09231 EL10Ac5g11049 EL10Ac5g11229 EL10Ac5g12190 EL10Ac6g15698 EL10Ac7g16220 EL10Ac8g18574 EL10Ac8g19500 EL10Ac9g21102 EL10Ac9g21823

RNA processing > mRNA silencing > miRNA/siRNA methyltransferase (HEN1) (1):
EL10Ac8g19544
